Organism: Shewanella maritima. Proteins placed by automatic annotation (unreviewed entries).

Member: tRNA (guanine(46)-N(7))-methyltransferase (EC 2.1.1.33). Genes: trmB (EXU30_03725, A0A411PEI7)
  guanosine(46) in tRNA + S-adenosyl-L-methionine = N(7)-methylguanosine(46) in tRNA + S-adenosyl-L-homocysteine [RHEA:42708]

Pathway: N(7)-methylguanine-tRNA biosynthesis (trna modification) in Shewanella maritima.
